Other types of O-glycan biosynthesis in Nematostella vectensis
Subsystem of Path2Models BMID000000140638, a genome-scale metabolic model of Nematostella vectensis. It holds 8 reactions and 11 genes.
The model assigns no subsystems; reactions are grouped by the KEGG pathway of their KEGG reaction, so a group may be only a fragment of its pathway. Arrows are two-way because the pipeline did not curate directions.

- H(+) + UDP + procollagen 5-(D-galactosyloxy)-L-lysine <=> UDP-alpha-D-galactose + a [procollagen]-5-hydroxy-L-lysine in the intracellular. UDPgalactose:procollagen-5-hydroxy-L-lysine D-galactosyltransferase (EC 2.4.1.50), encoded by NEMVE_v1g229027.
- UDP + MNXM9307 <=> UDP-D-glucose(2-) + Protein serine in the intracellular. MNXR61098_i (EC 2.4.1.-), encoded by NEMVE_v1g246296.
- GDP-beta-L-fucose(2-) + Protein serine <=> GDP(2-) + MNXM7901 in the intracellular. GDP-beta-L-fucose:polypeptide O-alpha-L-fucosyltransferase (EC 2.4.1.221), encoded by NEMVE_v1g124761 or NEMVE_v1g187029 or NEMVE_v1g99372.
- UDP-D-glucose(2-) + MNXM7901 <=> MNXM13367 + UDP in the intracellular. MNXR61099_i (EC 2.4.1.-), encoded by NEMVE_v1g206765.
- UDP-N-acetyl-alpha-D-glucosamine(2-) + Protein serine <=> MNXM13377 + UDP in the intracellular. MNXR61094_i (EC 2.4.1.-), encoded by NEMVE_v1g239520.
- Dolichyl phosphate D-mannose + Protein serine <=> MNXM7893 + Dolichyl phosphate in the intracellular. MNXR48822_i (EC 2.4.1.109), encoded by NEMVE_v1g175881 or NEMVE_v1g99284.
- UDP + MNXM9317 <=> UDP-N-acetyl-alpha-D-glucosamine(2-) + MNXM7893 in the intracellular. MNXR60457_i (EC 2.4.1.-), encoded by NEMVE_v1g161947.
- UDP-alpha-D-xylose + MNXM9307 <=> MNXM13349 + UDP in the intracellular. MNXR61084_i (EC 2.4.2.-), encoded by NEMVE_v1g167977.